One subsystem of EMBL GEMs Lutibacter profundi LP1, a genome-scale metabolic model of Lutibacter profundi LP1: 6 reactions and 3 genes.
The model file names no subsystems; reactions are grouped by the subsystem or pathway that their identifiers have in BiGG, VMH, KEGG or MetaCyc, so a group may be only a fragment of its pathway.

1. Allantoinase, EC 3.5.2.5
   Allantoin + H2O -> Allantoate + H+  (cytosol)
   Genes: WP_068208513.1

2. GLYCL 2, EC 2.1.2.10
   CO2 + 5,10-Methylenetetrahydrofolate + NADH + Ammonium -> Glycine + NAD+ + 5,6,7,8-Tetrahydrofolate  (cytosol)
   Genes: WP_068211348.1

3. Carboxylic acid dissociation
   CO2 + H2O <-> Carbonic acid  (cytosol)
   Genes: WP_068211031.1

4. Nitrate reductase (Ubiquinol-8)
   Ubiquinol-8 [cytosol] + Nitrate [periplasm] -> Ubiquinone-8 [cytosol] + H2O [periplasm] + Nitrite [periplasm]

5. Nitrite Reductase (Ubiquinole-8, periplasm)
   3 Ubiquinol-8 [cytosol] + 2 H+ [periplasm] + Nitrite [periplasm] -> 3 Ubiquinone-8 [cytosol] + 2 H2O [periplasm] + Ammonium [periplasm]

6. Ureidoglycolate hydrolase, EC 3.5.3.19
   2 H+ + H2O + (-)-Ureidoglycolate -> CO2 + Glyoxylate + 2 Ammonium  (cytosol)

Genes: WP_068208513.1, WP_068211348.1, WP_068211031.1

Subsystem: Nitrogen metabolism